L-ascorbate biosynthesis in Streptomyces mexicanus

Class: Cofactor biosynthesis. Proteins placed by automatic annotation (unreviewed entries).

Other members. Genes: H1R13_29080 (A0A7X1I4Y9)
